Pathway: Vancomycin resistance - Pseudoalteromonas lipolytica
KEGG pathway pdj01502
Organism: Pseudoalteromonas lipolytica (Prokaryotes > Bacteria > other Gammaproteobacteria > Pseudoalteromonas)
Derived from the reference map by orthology, which does not show that the pathway is active here.
Class: Human Diseases > Drug resistance: antimicrobial

[Genes]
D0907_18515: peptidase M15 [K08641; EC 3.4.13.22]
D0907_02700: D-alanine--D-alanine ligase [K01921; EC 6.3.2.4]
alr (D0907_14225): alanine racemase [K01775; EC 5.1.1.1]
murF (D0907_02670): UDP-N-acetylmuramoyl-tripeptide--D-alanyl-D-alanine ligase [K01929; EC 6.3.2.10]
D0907_02675: phospho-N-acetylmuramoyl-pentapeptide-transferase [K01000; EC 2.7.8.13]
murG (D0907_02690): undecaprenyldiphospho-muramoylpentapeptide beta-N-acetylglucosaminyltransferase [K02563; EC 2.4.1.227]
